L-isoleucine biosynthesis in Propionispira arboris

Class: Amino-acid biosynthesis. Proteins placed by automatic annotation (unreviewed entries).

Sub-pathway: 2-oxobutanoate from L-threonine
Step 1 of 1: threonine ammonia-lyase (EC 4.3.1.19). Genes: SAMN05660742_109109 (A0A1H6ZFS5)
  L-threonine = 2-oxobutanoate + NH4(+) [RHEA:22108]

Sub-pathway: L-isoleucine from 2-oxobutanoate
Step 1 of 4: acetolactate synthase (EC 2.2.1.6). Genes: SAMN05660742_10728 (A0A1H6YIR1), SAMN05660742_10729 (A0A1H6YQK8), SAMN05660742_11121 (A0A1H7A1M2)
  2 pyruvate + H(+) = (2S)-2-acetolactate + CO2 [RHEA:25249]
Step 2 of 4: ketol-acid reductoisomerase (NADP(+)) (EC 1.1.1.86); ketol-acid reductoisomerase [NAD(P)(+)] (EC 1.1.1.383). Genes: ilvC (SAMN05660742_11122, A0A1H6ZZQ7)
  (2R)-2,3-dihydroxy-3-methylbutanoate + NADP(+) = (2S)-2-acetolactate + NADPH + H(+) [RHEA:22068]
  (2R,3R)-2,3-dihydroxy-3-methylpentanoate + NADP(+) = (S)-2-ethyl-2-hydroxy-3-oxobutanoate + NADPH + H(+) [RHEA:13493]
Step 3 of 4: dihydroxy-acid dehydratase (EC 4.2.1.9). Genes: ilvD (SAMN05660742_10541, A0A1H6XAY8)
  (2R,3R)-2,3-dihydroxy-3-methylpentanoate = (S)-3-methyl-2-oxopentanoate + H2O [RHEA:27694]
  (2R)-2,3-dihydroxy-3-methylbutanoate = 3-methyl-2-oxobutanoate + H2O [RHEA:24809]
Step 4 of 4: branched-chain-amino-acid transaminase (EC 2.6.1.42). Genes: SAMN05660742_10615 (A0A1H6XXG4)
  L-leucine + 2-oxoglutarate = 4-methyl-2-oxopentanoate + L-glutamate [RHEA:18321]
  L-isoleucine + 2-oxoglutarate = (S)-3-methyl-2-oxopentanoate + L-glutamate [RHEA:24801]
  L-valine + 2-oxoglutarate = 3-methyl-2-oxobutanoate + L-glutamate [RHEA:24813]
